Isopentenyl diphosphate biosynthesis via DXP pathway in Lentzea xinjiangensis

Class: Isoprenoid biosynthesis. Proteins placed by automatic annotation (unreviewed entries).

Sub-pathway: isopentenyl diphosphate from 1-deoxy-D-xylulose 5-phosphate
Step 1 of 6: 1-deoxy-D-xylulose-5-phosphate reductoisomerase (EC 1.1.1.267). Genes: dxr (SAMN05216188_13272, A0A1H9WCT8)
  2-C-methyl-D-erythritol 4-phosphate + NADP(+) = 1-deoxy-D-xylulose 5-phosphate + NADPH + H(+) [RHEA:13717]
Step 2 of 6: 2-C-methyl-D-erythritol 4-phosphate cytidylyltransferase (EC 2.7.7.60). Genes: ispD (SAMN05216188_102653, A0A1H9ESE5)
  2-C-methyl-D-erythritol 4-phosphate + CTP + H(+) = 4-CDP-2-C-methyl-D-erythritol + diphosphate [RHEA:13429]
Step 3 of 6: 4-(cytidine 5'-diphospho)-2-C-methyl-D-erythritol kinase (EC 2.7.1.148). Genes: ispE (SAMN05216188_102364, A0A1H9E1R4)
  4-CDP-2-C-methyl-D-erythritol + ATP = 4-CDP-2-C-methyl-D-erythritol 2-phosphate + ADP + H(+) [RHEA:18437]
Step 4 of 6: 2-C-methyl-D-erythritol 2,4-cyclodiphosphate synthase (EC 4.6.1.12). Genes: ispF (SAMN05216188_102654, A0A1H9ESM8)
  4-CDP-2-C-methyl-D-erythritol 2-phosphate = 2-C-methyl-D-erythritol 2,4-cyclic diphosphate + CMP [RHEA:23864]
Step 5 of 6: (E)-4-hydroxy-3-methylbut-2-enyl-diphosphate synthase (flavodoxin) (EC 1.17.7.3). Genes: ispG (SAMN05216188_10838, A0A1H9LPC3), ispG (SAMN05216188_13270, A0A1H9WCS1)
  (2E)-4-hydroxy-3-methylbut-2-enyl diphosphate + oxidized [flavodoxin] + H2O + 2 H(+) = 2-C-methyl-D-erythritol 2,4-cyclic diphosphate + reduced [flavodoxin] [RHEA:43604]
Step 6 of 6: 4-hydroxy-3-methylbut-2-enyl diphosphate reductase (EC 1.17.7.4). Genes: ispH (SAMN05216188_102253, A0A1H9DRB4), ispH (SAMN05216188_113112, A0A1H9QPW9)
  isopentenyl diphosphate + 2 oxidized [2Fe-2S]-[ferredoxin] + H2O = (2E)-4-hydroxy-3-methylbut-2-enyl diphosphate + 2 reduced [2Fe-2S]-[ferredoxin] + 2 H(+) [RHEA:24488]
  dimethylallyl diphosphate + 2 oxidized [2Fe-2S]-[ferredoxin] + H2O = (2E)-4-hydroxy-3-methylbut-2-enyl diphosphate + 2 reduced [2Fe-2S]-[ferredoxin] + 2 H(+) [RHEA:24825]
Step 6 of 6: 4-hydroxy-3-methylbut-2-enyl diphosphate reductase (EC 1.17.7.4). Genes: ispH (SAMN05216188_10836, A0A1H9LPX6)
  dimethylallyl diphosphate + 2 oxidized [2Fe-2S]-[ferredoxin] + H2O = (2E)-4-hydroxy-3-methylbut-2-enyl diphosphate + 2 reduced [2Fe-2S]-[ferredoxin] + 2 H(+) [RHEA:24825]
  isopentenyl diphosphate + 2 oxidized [2Fe-2S]-[ferredoxin] + H2O = (2E)-4-hydroxy-3-methylbut-2-enyl diphosphate + 2 reduced [2Fe-2S]-[ferredoxin] + 2 H(+) [RHEA:24488]
